A KEGG organism pathway
Organism: Dendroctonus ponderosae (mountain pine beetle) (Eukaryotes > Animals > Insects > Coleoptera)
Genes are placed on KEGG's reference pathway by orthology. The organism may not use every step.

[Reactions]
* Succinate + Quinone => Fumarate + Hydroquinone. Quinone + Succinate <=> Hydroquinone + Fumarate (R02164, EC 1.3.5.1). Catalysed by succinate dehydrogenase (ubiquinone) flavoprotein subunit: 109536492, SdhA (109536623); succinate dehydrogenase (ubiquinone) iron-sulfur subunit: SdhB (109545569), 109546577; succinate dehydrogenase (ubiquinone) cytochrome b560 subunit: 109541493; succinate dehydrogenase (ubiquinone) membrane anchor subunit: SdhD (109540617).
* Ubiquinone + NADH + H+ => Ubiquinol + NAD+. Ubiquinone + NADH + H+ + 4 H+ <=> Ubiquinol + NAD+ + 4 H+ (R11945, EC 7.1.1.2). Catalysed by NADH dehydrogenase (ubiquinone) Fe-S protein 1: ND-75 (109536664); NADH dehydrogenase (ubiquinone) Fe-S protein 2: 109539384, 109542126, 125504388; NADH dehydrogenase (ubiquinone) Fe-S protein 3: 109538933, ND-30 (109541820); NADH dehydrogenase (ubiquinone) Fe-S protein 8: ND-23 (109542988); NADH dehydrogenase (ubiquinone) flavoprotein 1: ND-51 (109543241); NADH dehydrogenase (ubiquinone) flavoprotein 2: ND-24 (109538865).
* Ubiquinone + Succinate <=> Ubiquinol + Fumarate (R13223, EC 1.3.5.1). Catalysed by succinate dehydrogenase (ubiquinone) flavoprotein subunit: 109536492, SdhA; succinate dehydrogenase (ubiquinone) iron-sulfur subunit: SdhB, 109546577.

[Other genes on the map]
* 109539480: NADH dehydrogenase [ubiquinone] iron-sulfur protein 4, mitochondrial [K03937]
* 109546896: NADH dehydrogenase [ubiquinone] iron-sulfur protein 4, mitochondrial [K03937]
* ND-15 (109534894): uncharacterized protein LOC109534894 [K03938]
* ND-13A (109542514): probable NADH dehydrogenase [ubiquinone] iron-sulfur protein 6, mitochondrial [K03939]
* 109544473: NADH-quinone oxidoreductase subunit
* 109546451: NADH-quinone oxidoreductase subunit
* ND-MWFE (109539463): uncharacterized protein LOC109539463 [K03945]
* ND-B8 (109542541): NADH dehydrogenase [ubiquinone] 1 alpha subcomplex subunit 2 [K03946]
* ND-MLRQ (109535475): cytochrome c oxidase subunit NDUFA4 [K03948]
* ND-13B (109539553): NADH dehydrogenase [ubiquinone] 1 alpha subcomplex subunit 5 [K03949]
* ND-B14 (109540131): NADH dehydrogenase [ubiquinone] 1 alpha subcomplex subunit 6 [K03950]
* 109546983: NADH dehydrogenase [ubiquinone] 1 alpha subcomplex subunit 6 isoform X3 [K03950]
* 109545664: NADH dehydrogenase [ubiquinone] 1 alpha subcomplex subunit 7 [K03951]
* ND-19 (109545120): NADH dehydrogenase [ubiquinone] 1 alpha subcomplex subunit 8 [K03952]
* ND-39 (109543044): NADH dehydrogenase [ubiquinone] 1 alpha subcomplex subunit 9, mitochondrial [K03953]
* ND-42 (109536500): NADH dehydrogenase [ubiquinone] 1 alpha subcomplex subunit 10, mitochondrial [K03954]
* ND-ACP (109538295): acyl carrier protein, mitochondrial isoform X1 [K03955]
* ND-B14.7 (109534839): uncharacterized protein LOC109534839 [K03956]
* 109537045: probable NADH dehydrogenase [ubiquinone] 1 alpha subcomplex subunit 12 [K11352]
* 109540702: probable NADH dehydrogenase [ubiquinone] 1 alpha subcomplex subunit 12 [K11352]
* ND-B16.6 (109541906): NADH dehydrogenase [ubiquinone] 1 alpha subcomplex subunit 13 [K11353]
* 109541886: NADH dehydrogenase [ubiquinone] 1 beta subcomplex subunit 2, mitochondrial [K03958]
* ND-B12 (109536599): NADH dehydrogenase [ubiquinone] 1 beta subcomplex subunit 3 [K03959]
* ND-SGDH (109543458): NADH dehydrogenase [ubiquinone] 1 beta subcomplex subunit 5, mitochondrial [K03961]
* ND-B17 (109541990): uncharacterized protein LOC109541990 [K03962]
* ND-B18 (109539760): NADH dehydrogenase [ubiquinone] 1 beta subcomplex subunit 7 [K03963]
* ND-ASHI (109541510): NADH dehydrogenase [ubiquinone] 1 beta subcomplex subunit 8, mitochondrial [K03964]
* ND-B22 (109540550): NADH dehydrogenase [ubiquinone] 1 beta subcomplex subunit 9 [K03965]
* ND-PDSW (109536690): NADH dehydrogenase [ubiquinone] 1 beta subcomplex subunit 10 [K03966]
* NP15.6 (109542430): NADH dehydrogenase [ubiquinone] 1 beta subcomplex subunit 11, mitochondrial [K11351]
* ND-B14.5B (109544726): NADH dehydrogenase [ubiquinone] 1 subunit C2 [K03968]
* 109538106: cytochrome b-c1 complex subunit Rieske, mitochondrial isoform X1 [K00411; EC 7.1.1.8]
* 109545582: cytochrome b-c1 complex subunit Rieske, mitochondrial [K00411; EC 7.1.1.8]
* Cyt-c1 (109546844): cytochrome c1, heme protein, mitochondrial [K00413]
* UQCR-C2 (109534376): cytochrome b-c1 complex subunit 2, mitochondrial [K00415]
* UQCR-11 (109543891): cytochrome b-c1 complex subunit 6, mitochondrial [K00416]
* 109544818: cytochrome b-c1 complex subunit 7 [K00417]
* UQCR-Q (109540836): cytochrome b-c1 complex subunit 8 [K00418]
* 109544055: cytochrome b-c1 complex subunit 9 [K00419]
* 109538391: uncharacterized protein LOC109538391 [K00420]
* Cox10 (109536270): protoheme IX farnesyltransferase, mitochondrial isoform X1 [K02257; EC 2.5.1.141]
* Cox4 (109535960): cytochrome c oxidase subunit 4 isoform 1, mitochondrial [K02263]
* 109538077: cytochrome c oxidase subunit 4 isoform 1, mitochondrial [K02263]
* 109544174: cytochrome c oxidase subunit 4 isoform 1, mitochondrial [K02263]
* 109533883: cytochrome c oxidase subunit 5A, mitochondrial [K02264]
* 109540068: cytochrome c oxidase subunit 5A, mitochondrial [K02264]
* 109534067: cytochrome c oxidase subunit 5B, mitochondrial [K02265]
* 109538935: cytochrome c oxidase subunit 5B, mitochondrial [K02265]
* levy (109536726): cytochrome c oxidase subunit 6A2, mitochondrial [K02266]
* 109539718: cytochrome c oxidase subunit 6b-2 [K02267]
* 109543839: uncharacterized protein LOC109543839 [K02268]
* 109543859: cytochrome c oxidase subunit 6C [K02268]
* COX7AL (109542699): uncharacterized protein LOC109542699 [K02270]
* Cox7c (109542700): cytochrome c oxidase subunit 7C, mitochondrial [K02272]
* Cox11 (109538916): cytochrome c oxidase assembly protein COX11, mitochondrial isoform X1 [K02258]
* 109542821: cytochrome c oxidase assembly protein COX15 homolog [K02259; EC 1.17.99.9]
* 109536630: cytochrome c [K08738]
* 109543992: cytochrome c, testis-specific [K08738]
* blw (109534875): LOW QUALITY PROTEIN: ATP synthase subunit alpha, mitochondrial [K02132]
* ATPsynbeta (109539986): ATP synthase subunit beta, mitochondrial [K02133; EC 7.1.2.2]
* ATPsyngamma (109534109): ATP synthase subunit gamma, mitochondrial [K02136]
* 109534193: ATP synthase subunit delta, mitochondrial [K02134]
* 109546054: ATP synthase subunit delta, mitochondrial [K02134]
* 125502960: ATP synthase subunit delta, mitochondrial-like [K02134]
* 125503671: ATP synthase subunit delta, mitochondrial-like [K02134]
* sun (109539349): protein stunted isoform X1 [K02135]
* 109546184: ATP synthase subunit O, mitochondrial [K02137]
* 125505102: ATP synthase subunit O, mitochondrial-like [K02137]
* ATPsynB (109537234): ATP synthase subunit b, mitochondrial [K02127]
* ATPsynC (109546173): ATP synthase lipid-binding protein, mitochondrial [K02128]
* ATPsynD (109541753): ATP synthase subunit d, mitochondrial [K02138]
* 109535852: ATP synthase subunit e, mitochondrial [K02129]
* 109543445: uncharacterized protein LOC109543445 [K02129]
* ATPsynF (109540244): putative ATP synthase subunit f, mitochondrial [K02130]
* ATPsynG (109533324): ATP synthase subunit g, mitochondrial [K02140]
* ATPsynCF6 (109536253): ATP synthase-coupling factor 6, mitochondrial [K02131]
* 109540803: V-type proton ATPase catalytic subunit [K02145; EC 7.1.2.2]
* Vha55 (109545487): V-type proton ATPase subunit [K02147]
* Vha44 (109535999): V-type proton ATPase subunit [K02148]

Name of this pathway: Oxidative phosphorylation - Dendroctonus ponderosae (mountain pine beetle)
KEGG pathway dpa00190
Class: Metabolism > Energy metabolism

[Modules complete in this genome]
* NADH dehydrogenase (ubiquinone) Fe-S protein/flavoprotein complex, mitochondria (M00143)
* Succinate dehydrogenase (ubiquinone) (M00148)
* V-type ATPase, eukaryotes (M00160)
